Organism: Halomarina oriensis. Proteins placed by automatic annotation (unreviewed entries).

Sub-pathway: heme O from protoheme
Step 1 of 1: heme o synthase (EC 2.5.1.141). Genes: ctaB (GQS65_02000, A0A6B0GEW2)
  heme b + (2E,6E)-farnesyl diphosphate + H2O = Fe(II)-heme o + diphosphate [RHEA:28070]

Pathway: heme O biosynthesis (porphyrin-containing compound metabolism) in Halomarina oriensis.
